Pathway: Nicotinate and nicotinamide metabolism - Sphingobacterium siyangense
KEGG pathway ssiy00760
Organism: Sphingobacterium siyangense (Prokaryotes > Bacteria > Bacteroidota > Sphingobacterium)
Genes are placed on KEGG's reference pathway by orthology. The organism may not use every step.
Class: Metabolism > Metabolism of cofactors and vitamins

NAD biosynthesis, aspartate => quinolinate => NAD (module M00115, complete in this genome):
Step 1: L-Aspartate => Iminoaspartate. L-Aspartate + Oxygen <=> Iminoaspartate + Hydrogen peroxide (R00481, EC 1.4.3.16). Catalysed by L-aspartate oxidase: nadB (JVX97_03080).
Step 2: Iminoaspartate => Quinolinate. Quinolinate + 2 H2O + Orthophosphate <=> Iminoaspartate + Glycerone phosphate (R04292, EC 2.5.1.72). Catalysed by quinolinate synthase: nadA (JVX97_03075).
Step 3: Quinolinate => Nicotinate D-ribonucleotide. Nicotinate D-ribonucleotide + Diphosphate + CO2 <=> Quinolinate + 5-Phospho-alpha-D-ribose 1-diphosphate (R03348, EC 2.4.2.19). Catalysed by nicotinate-nucleotide pyrophosphorylase (carboxylating): nadC (JVX97_08585).
Step 4: Nicotinate D-ribonucleotide <=> Deamino-NAD+. ATP + Nicotinate D-ribonucleotide <=> Diphosphate + Deamino-NAD+ (R03005, EC 2.7.7.18). Catalysed by nicotinate-nucleotide adenylyltransferase: JVX97_02985.
Step 5: Deamino-NAD+ => NAD+. ATP + Deamino-NAD+ + Ammonia <=> AMP + Diphosphate + NAD+ (R00189, EC 6.3.1.5). Catalysed by NAD+ synthase: nadE (JVX97_22170). Alternatively: ATP + Deamino-NAD+ + L-Glutamine + H2O <=> AMP + Diphosphate + NAD+ + L-Glutamate (R00257, EC 6.3.5.1). Catalysed by NAD+ synthase (glutamine-hydrolysing): JVX97_05585.

Further reactions:
* Succinate semialdehyde => Succinate. Succinate semialdehyde + NAD+ + H2O <=> Succinate + NADH + H+ (R00713, EC 1.2.1.16). Catalysed by succinate-semialdehyde dehydrogenase / glutarate-semialdehyde dehydrogenase: JVX97_06710.
* Succinate semialdehyde => Succinate. Succinate semialdehyde + NADP+ + H2O <=> Succinate + NADPH + H+ (R00714, EC 1.2.1.16, 1.2.1.79). Catalysed by succinate-semialdehyde dehydrogenase / glutarate-semialdehyde dehydrogenase: JVX97_06710.
* Nicotinate D-ribonucleotide <=> Nicotinate. Nicotinate D-ribonucleotide + Diphosphate + ADP + Orthophosphate <=> Nicotinate + 5-Phospho-alpha-D-ribose 1-diphosphate + ATP + H2O + H+ (R01724, EC 6.3.4.21). Catalysed by nicotinate phosphoribosyltransferase: pncB (JVX97_23820).
* Nicotinate D-ribonucleotide => Nicotinate D-ribonucleoside. Nicotinate D-ribonucleotide + H2O <=> Nicotinate D-ribonucleoside + Orthophosphate (R03346, EC 3.1.3.5). Catalysed by 5'-nucleotidase: JVX97_17425; 5'/3'-nucleotidase: surE (JVX97_02955), surE (JVX97_09565).
* Nicotinate D-ribonucleoside <=> Nicotinate. Nicotinate D-ribonucleoside + Orthophosphate <=> Nicotinate + alpha-D-Ribose 1-phosphate + H+ (R02295, EC 2.4.2.1). Catalysed by purine-nucleoside phosphorylase: JVX97_04605.
* Nicotinamide D-ribonucleotide <=> NAD+. ATP + Nicotinamide D-ribonucleotide <=> Diphosphate + NAD+ (R00137, EC 2.7.7.18). Catalysed by nicotinate-nucleotide adenylyltransferase: JVX97_02985.
* NAD+ => NADP+. ATP + NAD+ <=> ADP + NADP+ (R00104, EC 2.7.1.23). Catalysed by NAD+ kinase: JVX97_23085.
* NAD+ => Nicotinamide. NAD+ + Histone N6-acetyl-L-lysine + H2O <=> Nicotinamide + Histone-L-lysine + O-Acetyl-ADP-ribose + H+ (R10633, EC 2.3.1.286). Catalysed by NAD-dependent protein deacetylase/lipoamidase: JVX97_19350.
* NAD+ => Nicotinamide. NAD+ + Protein N6-acetyl-L-lysine + H2O <=> Nicotinamide + Protein lysine + O-Acetyl-ADP-ribose + H+ (R10634, EC 2.3.1.286). Catalysed by NAD-dependent protein deacetylase/lipoamidase: JVX97_19350.
* Nicotinamide D-ribonucleotide <=> Nicotinamide. Nicotinamide D-ribonucleotide + Diphosphate <=> Nicotinamide + 5-Phospho-alpha-D-ribose 1-diphosphate (R01271, EC 2.4.2.12). Catalysed by nicotinamide phosphoribosyltransferase: JVX97_22175.
* Nicotinamide D-ribonucleotide => Nicotinate D-ribonucleotide. Nicotinamide D-ribonucleotide + H2O <=> Nicotinate D-ribonucleotide + Ammonia (R02322, EC 3.5.1.42). Catalysed by nicotinamide-nucleotide amidase: JVX97_15615, JVX97_20370.
* Nicotinamide D-ribonucleotide => Nicotinamide-beta-riboside. Nicotinamide D-ribonucleotide + H2O <=> Nicotinamide-beta-riboside + Orthophosphate (R02323, EC 3.1.3.5). Catalysed by 5'-nucleotidase: JVX97_17425; 5'/3'-nucleotidase: surE.
* Nicotinamide-beta-riboside <=> Nicotinamide. Nicotinamide-beta-riboside + Orthophosphate <=> Nicotinamide + alpha-D-Ribose 1-phosphate (R02294, EC 2.4.2.1). Catalysed by purine-nucleoside phosphorylase: JVX97_04605.

Modules complete in this genome:
* NAD biosynthesis, aspartate => quinolinate => NAD (M00115)
